Organism: Ruegeria atlantica. Proteins placed by automatic annotation (unreviewed entries).

Member: glycerol-3-phosphate dehydrogenase [NAD(P)(+)] (EC 1.1.1.94); glycerol-3-phosphate dehydrogenase (NAD(+)) (EC 1.1.1.8). Genes: gpsA (RUM4293_04190, A0A0P1EU60)
  sn-glycerol 3-phosphate + NAD(+) = dihydroxyacetone phosphate + NADH + H(+) [RHEA:11092]
  sn-glycerol 3-phosphate + NADP(+) = dihydroxyacetone phosphate + NADPH + H(+) [RHEA:11096]

Pathway: glycerophospholipid metabolism (membrane lipid metabolism) in Ruegeria atlantica.
